Organism: Swingsia samuiensis. Proteins placed by automatic annotation (unreviewed entries).

Sub-pathway: D-ribose 5-phosphate from D-ribulose 5-phosphate (non-oxidative stage)
Step 1 of 1: ribose-5-phosphate isomerase (EC 5.3.1.6). Genes: rpiA (E3D00_06855, A0A4Y6UKI5)
  aldehydo-D-ribose 5-phosphate = D-ribulose 5-phosphate [RHEA:14657]

Sub-pathway: D-glyceraldehyde 3-phosphate and beta-D-fructose 6-phosphate from D-ribose 5-phosphate and D-xylulose 5-phosphate (non-oxidative stage)
Step 2 of 3: transaldolase (EC 2.2.1.2). Genes: tal (E3D00_06835, A0A4Y6ULH1)
  D-sedoheptulose 7-phosphate + D-glyceraldehyde 3-phosphate = D-erythrose 4-phosphate + beta-D-fructose 6-phosphate [RHEA:17053]

Sub-pathway: D-ribulose 5-phosphate from D-glucose 6-phosphate (oxidative stage)
Step 1 of 3: glucose-6-phosphate dehydrogenase (NADP(+)) (EC 1.1.1.49); glucose-6-phosphate dehydrogenase [NAD(P)(+)] (EC 1.1.1.363). Genes: zwf (E3D00_00750, A0A4Y6UGY9)
  D-glucose 6-phosphate + NADP(+) = 6-phospho-D-glucono-1,5-lactone + NADPH + H(+) [RHEA:15841]
Step 2 of 3: 6-phosphogluconolactonase (EC 3.1.1.31). Genes: pgl (E3D00_06850, A0A4Y6UI80)
  6-phospho-D-glucono-1,5-lactone + H2O = 6-phospho-D-gluconate + H(+) [RHEA:12556]

Not placed at a step:
Other members. Genes: gnd (E3D00_06840, A0A4Y6ULU8)

Pathway: pentose phosphate pathway (carbohydrate degradation) in Swingsia samuiensis.
